Glycerophospholipid metabolism in Lelliottia amnigena (part 1 of 2)
Subsystem of Lelliottia_amnigena_S34_bc34_testmultiplegenomes (TheMEMOLab/SalmonMicrobialGenomeAtlas_SMGA), a genome-scale metabolic model of Lelliottia amnigena. It holds 161 reactions and 33 genes.

1. diacylglycerol kinase (n-C12:0) (DAGK120)
   1,2-Diacyl-sn-glycerol (didodecanoyl, n-C12:0) + ATP => ADP + H+ + 1,2-didodecanoyl-sn-glycerol 3-phosphate  (cytosol)
   Genes: Lelliottia_amnigena_S34_bc34__testmultiplegenomes.RAST.CDS.5142

2. CDP-diacylglycerol synthetase (n-C12:0) (DASYN120), EC 2.7.7.41
   CTP + H+ + 1,2-didodecanoyl-sn-glycerol 3-phosphate => CDP-1,2-didodecanoylglycerol + Diphosphate  (cytosol)
   Genes: Lelliottia_amnigena_S34_bc34__testmultiplegenomes.RAST.CDS.5765

3. CDP-Diacylglycerol pyrophostatase (n-C12:0) (CDAPPA120), EC 3.6.1.26
   CDP-1,2-didodecanoylglycerol + H2O => CMP + 2 H+ + 1,2-didodecanoyl-sn-glycerol 3-phosphate  (cytosol)
   Genes: Lelliottia_amnigena_S34_bc34__testmultiplegenomes.RAST.CDS.4694

4. Phosphatidylglycerol synthase (n-C12:0) (PGSA120), EC 2.7.8.5
   CDP-1,2-didodecanoylglycerol + Glycerol 3-phosphate => CMP + H+ + Phosphatidylglycerophosphate (didodecanoyl, n-C12:0)  (cytosol)
   Genes: Lelliottia_amnigena_S34_bc34__testmultiplegenomes.RAST.CDS.2475

5. phosphatidylglycerol phosphate phosphatase (n-C14:0) (PGPP120), EC 3.1.3.27
   H2O + Phosphatidylglycerophosphate (didodecanoyl, n-C12:0) => Phosphatidylglycerol (didodecanoyl, n-C12:0) + phosphate  (cytosol)
   Genes: Lelliottia_amnigena_S34_bc34__testmultiplegenomes.RAST.CDS.1999

6. Phosphatidylserine syntase (n-C12:0) (PSSA120), EC 2.7.8.8
   CDP-1,2-didodecanoylglycerol + L-serine => CMP + H+ + phosphatidylserine (didodecanoyl, n-C12:0)  (cytosol)
   Genes: Lelliottia_amnigena_S34_bc34__testmultiplegenomes.RAST.CDS.3288

7. Phosphatidylserine decarboxylase (n-C12:0) (PSD120), EC 4.1.1.65
   H+ + phosphatidylserine (didodecanoyl, n-C12:0) => CO2 + phosphatidylethanolamine (didodecanoyl, n-C12:0)  (cytosol)
   Genes: Lelliottia_amnigena_S34_bc34__testmultiplegenomes.RAST.CDS.5294 or Lelliottia_amnigena_S34_bc34__testmultiplegenomes.RAST.CDS.5295

8. diacylglycerol kinase (n-C14:0) (DAGK140)
   1,2-Diacyl-sn-glycerol (ditetradecanoyl, n-C14:0) + ATP => ADP + H+ + 1,2-ditetradecanoyl-sn-glycerol 3-phosphate  (cytosol)
   Genes: Lelliottia_amnigena_S34_bc34__testmultiplegenomes.RAST.CDS.5142

9. CDP-diacylglycerol synthetase (n-C14:0) (DASYN140), EC 2.7.7.41
   CTP + H+ + 1,2-ditetradecanoyl-sn-glycerol 3-phosphate => CDP-1,2-ditetradecanoylglycerol + Diphosphate  (cytosol)
   Genes: Lelliottia_amnigena_S34_bc34__testmultiplegenomes.RAST.CDS.5765

10. CDP-Diacylglycerol pyrophostatase (n-C14:0) (CDAPPA140), EC 3.6.1.26
   CDP-1,2-ditetradecanoylglycerol + H2O => CMP + 2 H+ + 1,2-ditetradecanoyl-sn-glycerol 3-phosphate  (cytosol)
   Genes: Lelliottia_amnigena_S34_bc34__testmultiplegenomes.RAST.CDS.4694

11. Phosphatidylglycerol synthase (n-C14:0) (PGSA140)
   CDP-1,2-ditetradecanoylglycerol + Glycerol 3-phosphate => CMP + H+ + Phosphatidylglycerophosphate (ditetradecanoyl, n-C14:0)  (cytosol)
   Genes: Lelliottia_amnigena_S34_bc34__testmultiplegenomes.RAST.CDS.2475

12. phosphatidylglycerol phosphate phosphatase (n-C14:0) (PGPP140)
   H2O + Phosphatidylglycerophosphate (ditetradecanoyl, n-C14:0) => Phosphatidylglycerol (ditetradecanoyl, n-C14:0) + phosphate  (cytosol)
   Genes: Lelliottia_amnigena_S34_bc34__testmultiplegenomes.RAST.CDS.1999

13. Phosphatidylserine syntase (n-C14:0) (PSSA140)
   CDP-1,2-ditetradecanoylglycerol + L-serine => CMP + H+ + phosphatidylserine (ditetradecanoyl, n-C14:0)  (cytosol)
   Genes: Lelliottia_amnigena_S34_bc34__testmultiplegenomes.RAST.CDS.3288

14. Phosphatidylserine decarboxylase (n-C14:0) (PSD140)
   H+ + phosphatidylserine (ditetradecanoyl, n-C14:0) => CO2 + phosphatidylethanolamine (ditetradecanoyl, n-C14:0)  (cytosol)
   Genes: Lelliottia_amnigena_S34_bc34__testmultiplegenomes.RAST.CDS.5295 or Lelliottia_amnigena_S34_bc34__testmultiplegenomes.RAST.CDS.5294

15. diacylglycerol kinase (n-C14:1) (DAGK141)
   1,2-Diacyl-sn-glycerol (ditetradec-7-enoyl, n-C14:1) + ATP => ADP + H+ + 1,2-ditetradec-7-enoyl-sn-glycerol 3-phosphate  (cytosol)
   Genes: Lelliottia_amnigena_S34_bc34__testmultiplegenomes.RAST.CDS.5142

16. CDP-diacylglycerol synthetase (n-C14:1) (DASYN141), EC 2.7.7.41
   CTP + H+ + 1,2-ditetradec-7-enoyl-sn-glycerol 3-phosphate => CDP-1,2-ditetradec-7-enoylglycerol + Diphosphate  (cytosol)
   Genes: Lelliottia_amnigena_S34_bc34__testmultiplegenomes.RAST.CDS.5765

17. CDP-Diacylglycerol pyrophostatase (n-C14:1) (CDAPPA141), EC 3.6.1.26
   CDP-1,2-ditetradec-7-enoylglycerol + H2O => CMP + 2 H+ + 1,2-ditetradec-7-enoyl-sn-glycerol 3-phosphate  (cytosol)
   Genes: Lelliottia_amnigena_S34_bc34__testmultiplegenomes.RAST.CDS.4694

18. Phosphatidylglycerol synthase (n-C14:1) (PGSA141)
   CDP-1,2-ditetradec-7-enoylglycerol + Glycerol 3-phosphate => CMP + H+ + Phosphatidylglycerophosphate (ditetradec-7-enoyl, n-C14:1)  (cytosol)
   Genes: Lelliottia_amnigena_S34_bc34__testmultiplegenomes.RAST.CDS.2475

19. phosphatidylglycerol phosphate phosphatase (n-C14:1) (PGPP141)
   H2O + Phosphatidylglycerophosphate (ditetradec-7-enoyl, n-C14:1) => Phosphatidylglycerol (ditetradec-7-enoyl, n-C14:1) + phosphate  (cytosol)
   Genes: Lelliottia_amnigena_S34_bc34__testmultiplegenomes.RAST.CDS.1999

20. Phosphatidylserine syntase (n-C14:1) (PSSA141)
   CDP-1,2-ditetradec-7-enoylglycerol + L-serine => CMP + H+ + phosphatidylserine (ditetradec-7-enoyl, n-C14:1)  (cytosol)
   Genes: Lelliottia_amnigena_S34_bc34__testmultiplegenomes.RAST.CDS.3288

21. Phosphatidylserine decarboxylase (n-C14:1) (PSD141)
   H+ + phosphatidylserine (ditetradec-7-enoyl, n-C14:1) => CO2 + phosphatidylethanolamine (ditetradec-7-enoyl, n-C14:1)  (cytosol)
   Genes: Lelliottia_amnigena_S34_bc34__testmultiplegenomes.RAST.CDS.5295 or Lelliottia_amnigena_S34_bc34__testmultiplegenomes.RAST.CDS.5294

22. diacylglycerol kinase (n-C16:0) (DAGK160), EC 2.7.1.107
   1,2-Diacyl-sn-glycerol (dihexadecanoyl, n-C16:0) + ATP => ADP + H+ + 1,2-dihexadecanoyl-sn-glycerol 3-phosphate  (cytosol)
   Genes: Lelliottia_amnigena_S34_bc34__testmultiplegenomes.RAST.CDS.5142

23. CDP-diacylglycerol synthetase (n-C16:0) (DASYN160), EC 2.7.7.41
   CTP + H+ + 1,2-dihexadecanoyl-sn-glycerol 3-phosphate => CDP-1,2-dihexadecanoylglycerol + Diphosphate  (cytosol)
   Genes: Lelliottia_amnigena_S34_bc34__testmultiplegenomes.RAST.CDS.5765

24. CDP-Diacylglycerol pyrophostatase (n-C16:0) (CDAPPA160), EC 3.6.1.26
   CDP-1,2-dihexadecanoylglycerol + H2O => CMP + 2 H+ + 1,2-dihexadecanoyl-sn-glycerol 3-phosphate  (cytosol)
   Genes: Lelliottia_amnigena_S34_bc34__testmultiplegenomes.RAST.CDS.4694

25. Phosphatidylglycerol synthase (n-C16:0) (PGSA160), EC 2.7.8.5
   CDP-1,2-dihexadecanoylglycerol + Glycerol 3-phosphate => CMP + H+ + Phosphatidylglycerophosphate (dihexadecanoyl, n-C16:0)  (cytosol)
   Genes: Lelliottia_amnigena_S34_bc34__testmultiplegenomes.RAST.CDS.2475

26. phosphatidylglycerol phosphate phosphatase (n-C16:0) (PGPP160), EC 3.1.3.27
   H2O + Phosphatidylglycerophosphate (dihexadecanoyl, n-C16:0) => Phosphatidylglycerol (dihexadecanoyl, n-C16:0) + phosphate  (cytosol)
   Genes: Lelliottia_amnigena_S34_bc34__testmultiplegenomes.RAST.CDS.1999

27. Phosphatidylserine syntase (n-C16:0) (PSSA160), EC 2.7.8.8
   CDP-1,2-dihexadecanoylglycerol + L-serine => CMP + H+ + phosphatidylserine (dihexadecanoyl, n-C16:0)  (cytosol)
   Genes: Lelliottia_amnigena_S34_bc34__testmultiplegenomes.RAST.CDS.3288

28. Phosphatidylserine decarboxylase (n-C16:0) (PSD160), EC 4.1.1.65
   H+ + phosphatidylserine (dihexadecanoyl, n-C16:0) => CO2 + phosphatidylethanolamine (dihexadecanoyl, n-C16:0)  (cytosol)
   Genes: Lelliottia_amnigena_S34_bc34__testmultiplegenomes.RAST.CDS.5295 or Lelliottia_amnigena_S34_bc34__testmultiplegenomes.RAST.CDS.5294

29. diacylglycerol kinase (n-C16:1) (DAGK161)
   1,2-Diacyl-sn-glycerol (dihexadec-9-enoyl, n-C16:1) + ATP => ADP + H+ + 1,2-dihexadec-9-enoyl-sn-glycerol 3-phosphate  (cytosol)
   Genes: Lelliottia_amnigena_S34_bc34__testmultiplegenomes.RAST.CDS.5142

30. CDP-diacylglycerol synthetase (n-C16:1) (DASYN161), EC 2.7.7.41
   CTP + H+ + 1,2-dihexadec-9-enoyl-sn-glycerol 3-phosphate => CDP-1,2-dihexadec-9-enoylglycerol + Diphosphate  (cytosol)
   Genes: Lelliottia_amnigena_S34_bc34__testmultiplegenomes.RAST.CDS.5765

31. CDP-Diacylglycerol pyrophostatase (n-C16:1) (CDAPPA161), EC 3.6.1.26
   CDP-1,2-dihexadec-9-enoylglycerol + H2O => CMP + 2 H+ + 1,2-dihexadec-9-enoyl-sn-glycerol 3-phosphate  (cytosol)
   Genes: Lelliottia_amnigena_S34_bc34__testmultiplegenomes.RAST.CDS.4694

32. Phosphatidylglycerol synthase (n-C16:1) (PGSA161), EC 2.7.8.5
   CDP-1,2-dihexadec-9-enoylglycerol + Glycerol 3-phosphate => CMP + H+ + Phosphatidylglycerophosphate (dihexadec-9-enoyl, n-C16:1)  (cytosol)
   Genes: Lelliottia_amnigena_S34_bc34__testmultiplegenomes.RAST.CDS.2475

33. phosphatidylglycerol phosphate phosphatase (n-C16:1) (PGPP161), EC 3.1.3.27
   H2O + Phosphatidylglycerophosphate (dihexadec-9-enoyl, n-C16:1) => Phosphatidylglycerol (dihexadec-9-enoyl, n-C16:1) + phosphate  (cytosol)
   Genes: Lelliottia_amnigena_S34_bc34__testmultiplegenomes.RAST.CDS.1999

34. Phosphatidylserine syntase (n-C16:1) (PSSA161), EC 2.7.8.8
   CDP-1,2-dihexadec-9-enoylglycerol + L-serine => CMP + H+ + phosphatidylserine (dihexadec-9-enoyl, n-C16:1)  (cytosol)
   Genes: Lelliottia_amnigena_S34_bc34__testmultiplegenomes.RAST.CDS.3288

35. Phosphatidylserine decarboxylase (n-C16:1) (PSD161), EC 4.1.1.65
   H+ + phosphatidylserine (dihexadec-9-enoyl, n-C16:1) => CO2 + phosphatidylethanolamine (dihexadec-9enoyl, n-C16:1)  (cytosol)
   Genes: Lelliottia_amnigena_S34_bc34__testmultiplegenomes.RAST.CDS.5294 or Lelliottia_amnigena_S34_bc34__testmultiplegenomes.RAST.CDS.5295

36. diacylglycerol kinase (n-C18:0) (DAGK180)
   1,2-Diacyl-sn-glycerol (dioctadecanoyl, n-C18:0) + ATP => ADP + H+ + 1,2-dioctadecanoyl-sn-glycerol 3-phosphate  (cytosol)
   Genes: Lelliottia_amnigena_S34_bc34__testmultiplegenomes.RAST.CDS.5142

37. CDP-diacylglycerol synthetase (n-C18:0) (DASYN180), EC 2.7.7.41
   CTP + H+ + 1,2-dioctadecanoyl-sn-glycerol 3-phosphate => CDP-1,2-dioctadecanoylglycerol + Diphosphate  (cytosol)
   Genes: Lelliottia_amnigena_S34_bc34__testmultiplegenomes.RAST.CDS.5765

38. CDP-Diacylglycerol pyrophostatase (n-C18:0) (CDAPPA180), EC 3.6.1.26
   CDP-1,2-dioctadecanoylglycerol + H2O => CMP + 2 H+ + 1,2-dioctadecanoyl-sn-glycerol 3-phosphate  (cytosol)
   Genes: Lelliottia_amnigena_S34_bc34__testmultiplegenomes.RAST.CDS.4694

39. Phospholipase A1 (phosphatidate, n-C18:0) (PLIPA1A180)
   H2O + 1,2-dioctadecanoyl-sn-glycerol 3-phosphate => 2-octadecanoyl-sn-glycerol 3-phosphate + octadecanoate (n-C18:0)  (cytosol)
   Genes: Lelliottia_amnigena_S34_bc34__testmultiplegenomes.RAST.CDS.4597 or Lelliottia_amnigena_S34_bc34__testmultiplegenomes.RAST.CDS.4596

40. Lysophospholipase L2 (2-acylglycerophosphotidate, n-C18:0) (LPLIPAL2A180), EC 3.1.1.5
   2-octadecanoyl-sn-glycerol 3-phosphate + H2O => Glycerol 3-phosphate + 2 H+ + octadecanoate (n-C18:0)  (cytosol)
   Genes: Lelliottia_amnigena_S34_bc34__testmultiplegenomes.RAST.CDS.4588

41. glycerol-3-phosphate acyltransferase (C12:0) (G3PAT120), EC 2.3.1.15
   Dodecanoyl-ACP (n-C12:0ACP) + Glycerol 3-phosphate => 1-acyl-sn-glycerol 3-phosphate(2-) + acyl carrier protein  (cytosol)
   Genes: (Lelliottia_amnigena_S34_bc34__testmultiplegenomes.RAST.CDS.5140 or Lelliottia_amnigena_S34_bc34__testmultiplegenomes.RAST.CDS.5141) or Lelliottia_amnigena_S34_bc34__testmultiplegenomes.RAST.CDS.820

42. Lysophospholipase L1 (2-acylglycerophosphotidate, n-C12:0) (LPLIPAL1A120)
   1-acyl-sn-glycerol 3-phosphate(2-) + H2O => laurate + Glycerol 3-phosphate + H+  (cytosol)
   Genes: Lelliottia_amnigena_S34_bc34__testmultiplegenomes.RAST.CDS.4588

43. glycerol-3-phosphate acyltransferase (C14:0) (G3PAT140), EC 2.3.1.15
   Glycerol 3-phosphate + Myristoyl-ACP (n-C14:0ACP) => 1-tetradecanoyl-sn-glycerol 3-phosphate + acyl carrier protein  (cytosol)
   Genes: Lelliottia_amnigena_S34_bc34__testmultiplegenomes.RAST.CDS.5140 or Lelliottia_amnigena_S34_bc34__testmultiplegenomes.RAST.CDS.5141

44. 1-tetradecanoyl-sn-glycerol 3-phosphate O-acyltransferase (n-C14:0) (AGPAT140), EC 2.3.1.51
   1-tetradecanoyl-sn-glycerol 3-phosphate + Myristoyl-ACP (n-C14:0ACP) => acyl carrier protein + 1,2-ditetradecanoyl-sn-glycerol 3-phosphate  (cytosol)
   Genes: Lelliottia_amnigena_S34_bc34__testmultiplegenomes.RAST.CDS.3880 or Lelliottia_amnigena_S34_bc34__testmultiplegenomes.RAST.CDS.3879

45. hexadecanoyl-ACP[acyl-carrier-protein] transferase (PMTCOATA)
   CoA + Palmitoyl-ACP (n-C16:0ACP) <=> acyl carrier protein + Palmitoyl-CoA (n-C16:0CoA)  (cytosol)
   Genes: Lelliottia_amnigena_S34_bc34__testmultiplegenomes.RAST.CDS.818 or Lelliottia_amnigena_S34_bc34__testmultiplegenomes.RAST.CDS.4287 or Lelliottia_amnigena_S34_bc34__testmultiplegenomes.RAST.CDS.817

46. stearyl-ACP[acyl-carrier-protein] transferase (STCOATA)
   CoA + Octadecanoyl-ACP (n-C18:0ACP) <=> acyl carrier protein + Stearoyl-CoA (n-C18:0CoA)  (cytosol)
   Genes: Lelliottia_amnigena_S34_bc34__testmultiplegenomes.RAST.CDS.817 or Lelliottia_amnigena_S34_bc34__testmultiplegenomes.RAST.CDS.4287 or Lelliottia_amnigena_S34_bc34__testmultiplegenomes.RAST.CDS.818

47. tetradecanoyl-ACP[acyl-carrier-protein] transferase (TDCOATA)
   CoA + Myristoyl-ACP (n-C14:0ACP) <=> acyl carrier protein + Tetradecanoyl-CoA (n-C14:0CoA)  (cytosol)
   Genes: Lelliottia_amnigena_S34_bc34__testmultiplegenomes.RAST.CDS.818 or Lelliottia_amnigena_S34_bc34__testmultiplegenomes.RAST.CDS.4287 or Lelliottia_amnigena_S34_bc34__testmultiplegenomes.RAST.CDS.817

48. Lysophospholipase L1 (2-acylglycerophosphotidate, n-C14:0) (LPLIPAL1A140)
   1-tetradecanoyl-sn-glycerol 3-phosphate + H2O => Glycerol 3-phosphate + H+ + tetradecanoate (n-C14:0)  (cytosol)
   Genes: Lelliottia_amnigena_S34_bc34__testmultiplegenomes.RAST.CDS.4588

49. glycerol-3-phosphate acyltransferase (C14:1) (G3PAT141), EC 2.3.1.15
   Glycerol 3-phosphate + cis-tetradec-7-enoyl-[acyl-carrier protein] (n-C14:1) => 1-tetradec-7-enoyl-sn-glycerol 3-phosphate + acyl carrier protein  (cytosol)
   Genes: (Lelliottia_amnigena_S34_bc34__testmultiplegenomes.RAST.CDS.5141 or Lelliottia_amnigena_S34_bc34__testmultiplegenomes.RAST.CDS.5140) or Lelliottia_amnigena_S34_bc34__testmultiplegenomes.RAST.CDS.820

50. Lysophospholipase L1 (2-acylglycerophosphotidate, n-C14:1) (LPLIPAL1A141)
   1-tetradec-7-enoyl-sn-glycerol 3-phosphate + H2O => Glycerol 3-phosphate + H+ + tetradecenoate (n-C14:1)  (cytosol)
   Genes: Lelliottia_amnigena_S34_bc34__testmultiplegenomes.RAST.CDS.4588

51. glycerol-3-phosphate acyltransferase (C16:0) (G3PAT160), EC 2.3.1.15
   Glycerol 3-phosphate + Palmitoyl-ACP (n-C16:0ACP) => 1-hexadecanoyl-sn-glycerol 3-phosphate + acyl carrier protein  (cytosol)
   Genes: (Lelliottia_amnigena_S34_bc34__testmultiplegenomes.RAST.CDS.5141 or Lelliottia_amnigena_S34_bc34__testmultiplegenomes.RAST.CDS.5140) or Lelliottia_amnigena_S34_bc34__testmultiplegenomes.RAST.CDS.820

52. Lysophospholipase L1 (2-acylglycerophosphotidate, n-C16:0) (LPLIPAL1A160)
   1-hexadecanoyl-sn-glycerol 3-phosphate + H2O => Glycerol 3-phosphate + H+ + Hexadecanoate (n-C16:0)  (cytosol)
   Genes: Lelliottia_amnigena_S34_bc34__testmultiplegenomes.RAST.CDS.4588

53. glycerol-3-phosphate acyltransferase (C16:1) (G3PAT161), EC 2.3.1.15
   Glycerol 3-phosphate + cis-hexadec-9-enoyl-[acyl-carrier protein] (n-C16:1) => 1-hexadec-9-enoyl-sn-glycerol 3-phosphate + acyl carrier protein  (cytosol)
   Genes: Lelliottia_amnigena_S34_bc34__testmultiplegenomes.RAST.CDS.5140 or Lelliottia_amnigena_S34_bc34__testmultiplegenomes.RAST.CDS.5141

54. Lysophospholipase L1 (2-acylglycerophosphotidate, n-C16:1) (LPLIPAL1A161)
   1-hexadec-9-enoyl-sn-glycerol 3-phosphate + H2O => Glycerol 3-phosphate + H+ + Hexadecenoate (n-C16:1)  (cytosol)
   Genes: Lelliottia_amnigena_S34_bc34__testmultiplegenomes.RAST.CDS.4588

55. glycerol-3-phosphate acyltransferase (C18:0) (G3PAT180), EC 2.3.1.15
   Glycerol 3-phosphate + Octadecanoyl-ACP (n-C18:0ACP) => 1-octadecanoyl-sn-glycerol 3-phosphate + acyl carrier protein  (cytosol)
   Genes: Lelliottia_amnigena_S34_bc34__testmultiplegenomes.RAST.CDS.5141 or Lelliottia_amnigena_S34_bc34__testmultiplegenomes.RAST.CDS.5140

56. 1-octadecanoyl-sn-glycerol 3-phosphate O-acyltransferase (n-C18:0) (AGPAT180), EC 2.3.1.51
   1-octadecanoyl-sn-glycerol 3-phosphate + Octadecanoyl-ACP (n-C18:0ACP) => acyl carrier protein + 1,2-dioctadecanoyl-sn-glycerol 3-phosphate  (cytosol)

57. Lysophospholipase L1 (2-acylglycerophosphotidate, n-C18:0) (LPLIPAL1A180)
   1-octadecanoyl-sn-glycerol 3-phosphate + H2O => Glycerol 3-phosphate + H+ + octadecanoate (n-C18:0)  (cytosol)
   Genes: Lelliottia_amnigena_S34_bc34__testmultiplegenomes.RAST.CDS.4588

58. glycerol-3-phosphate acyltransferase (C18:1) (G3PAT181), EC 2.3.1.15
   Glycerol 3-phosphate + cis-octadec-11-enoyl-[acyl-carrier protein] (n-C18:1) => 1-octadec-11-enoyl-sn-glycerol 3-phosphate + acyl carrier protein  (cytosol)
   Genes: Lelliottia_amnigena_S34_bc34__testmultiplegenomes.RAST.CDS.5140 or Lelliottia_amnigena_S34_bc34__testmultiplegenomes.RAST.CDS.5141

59. 1-octadec-7-enoyl-sn-glycerol 3-phosphate O-acyltransferase (n-C18:1) (AGPAT181), EC 2.3.1.51
   1-octadec-11-enoyl-sn-glycerol 3-phosphate + cis-octadec-11-enoyl-[acyl-carrier protein] (n-C18:1) => acyl carrier protein + 1,2-dioctadec-11-enoyl-sn-glycerol 3-phosphate  (cytosol)
   Genes: Lelliottia_amnigena_S34_bc34__testmultiplegenomes.RAST.CDS.3880 or Lelliottia_amnigena_S34_bc34__testmultiplegenomes.RAST.CDS.3879

60. CDP-diacylglycerol synthetase (n-C18:1) (DASYN181), EC 2.7.7.41
   CTP + H+ + 1,2-dioctadec-11-enoyl-sn-glycerol 3-phosphate => CDP-1,2-dioctadec-11-enoylglycerol + Diphosphate  (cytosol)
   Genes: Lelliottia_amnigena_S34_bc34__testmultiplegenomes.RAST.CDS.5765

61. CDP-Diacylglycerol pyrophostatase (n-C18:1) (CDAPPA181), EC 3.6.1.26
   CDP-1,2-dioctadec-11-enoylglycerol + H2O => CMP + 2 H+ + 1,2-dioctadec-11-enoyl-sn-glycerol 3-phosphate  (cytosol)
   Genes: Lelliottia_amnigena_S34_bc34__testmultiplegenomes.RAST.CDS.4694

62. Phosphatidylglycerol synthase (n-C18:1) (PGSA181), EC 2.7.8.5
   CDP-1,2-dioctadec-11-enoylglycerol + Glycerol 3-phosphate => CMP + H+ + Phosphatidylglycerophosphate (dioctadec-11-enoyl, n-C18:1)  (cytosol)
   Genes: Lelliottia_amnigena_S34_bc34__testmultiplegenomes.RAST.CDS.2475

63. phosphatidylglycerol phosphate phosphatase (n-C18:1) (PGPP181), EC 3.1.3.27
   H2O + Phosphatidylglycerophosphate (dioctadec-11-enoyl, n-C18:1) => Phosphatidylglycerol (dioctadec-11-enoyl, n-C18:1) + phosphate  (cytosol)
   Genes: Lelliottia_amnigena_S34_bc34__testmultiplegenomes.RAST.CDS.1999

64. Phosphatidylserine syntase (n-C18:1) (PSSA181), EC 2.7.8.8
   CDP-1,2-dioctadec-11-enoylglycerol + L-serine => CMP + H+ + phosphatidylserine (dioctadec-11-enoyl, n-C18:1)  (cytosol)
   Genes: Lelliottia_amnigena_S34_bc34__testmultiplegenomes.RAST.CDS.3288

65. Phosphatidylserine decarboxylase (n-C18:1) (PSD181), EC 4.1.1.65
   H+ + phosphatidylserine (dioctadec-11-enoyl, n-C18:1) => CO2 + phosphatidylethanolamine (dioctadec-11-enoyl, n-C18:1)  (cytosol)
   Genes: Lelliottia_amnigena_S34_bc34__testmultiplegenomes.RAST.CDS.5294 or Lelliottia_amnigena_S34_bc34__testmultiplegenomes.RAST.CDS.5295

66. Lysophospholipase L1 (2-acylglycerophosphotidate, n-C18:1) (LPLIPAL1A181)
   1-octadec-11-enoyl-sn-glycerol 3-phosphate + H2O => Glycerol 3-phosphate + H+ + octadecenoate (n-C18:1)  (cytosol)
   Genes: Lelliottia_amnigena_S34_bc34__testmultiplegenomes.RAST.CDS.4588

67. anteisopentadecanoyl-glycerol-3-phosphate O-acyltransferase (G3PATAI15)
   fa4coa,Anteiso-C15:0 CoA Anteisopentadecanoyl-CoA + Glycerol 3-phosphate + H+ => 1-anteisopentadecanoyl-sn-glycerol 3-phosphate (12-methyl-tetradecanoyl, anteiso-C15) + CoA  (cytosol)
   Genes: Lelliottia_amnigena_S34_bc34__testmultiplegenomes.RAST.CDS.5141 or Lelliottia_amnigena_S34_bc34__testmultiplegenomes.RAST.CDS.5140

68. anteisoheptadecanoyl-glycerol-3-phosphate O-acyltransferase (G3PATAI17)
   fa12coa,Anteiso-C17:0 CoA Anteisoheptadecanoyl-CoA + Glycerol 3-phosphate => 1-anteisoheptadecanoyl-sn-glycerol 3-phosphate (14-methyl-hexadecanoyl, anteiso-C17) + CoA  (cytosol)
   Genes: Lelliottia_amnigena_S34_bc34__testmultiplegenomes.RAST.CDS.5140 or Lelliottia_amnigena_S34_bc34__testmultiplegenomes.RAST.CDS.5141

69. isotetradecanoyl-glycerol-3-phosphate O-acyltransferase (G3PATI14)
   Glycerol 3-phosphate + H+ + fa1coa,Iso-C14:0 CoA Isotetradecanoyl-CoA => 1-isotetradecanoyl-sn-glycerol 3-phosphate (12-methyl-tridecanoyl, iso-C14) + CoA  (cytosol)
   Genes: Lelliottia_amnigena_S34_bc34__testmultiplegenomes.RAST.CDS.5141 or Lelliottia_amnigena_S34_bc34__testmultiplegenomes.RAST.CDS.5140

70. isopentadecanoyl-glycerol-3-phosphate O-acyltransferase (G3PATI15)
   Glycerol 3-phosphate + H+ + fa3coa,Iso-C15:0 CoA Isopentadecanoyl-CoA => 1-isopentadecanoyl-sn-glycerol 3-phosphate (13-methyl-tetradecanoyl, iso-C15) + CoA  (cytosol)
   Genes: Lelliottia_amnigena_S34_bc34__testmultiplegenomes.RAST.CDS.5141 or Lelliottia_amnigena_S34_bc34__testmultiplegenomes.RAST.CDS.5140

71. isohexadecanoyl-glycerol-3-phosphate O-acyltransferase (G3PATI16)
   Glycerol 3-phosphate + H+ + fa6coa,Iso-C16:0 CoA Isohexadecanoyl-CoA => 1-isohexadecanoyl-sn-glycerol 3-phosphate (14-methyl-pentadecanoyl, iso-C16) + CoA  (cytosol)
   Genes: Lelliottia_amnigena_S34_bc34__testmultiplegenomes.RAST.CDS.5141 or Lelliottia_amnigena_S34_bc34__testmultiplegenomes.RAST.CDS.5140

72. isoheptadecanoyl-glycerol-3-phosphate O-acyltransferase (G3PATI17)
   Glycerol 3-phosphate + fa11coa, Iso-C17:0 CoA Isoheptadecanoyl-CoA => 1-isoheptadecanoyl-sn-glycerol 3-phosphate (15-methyl-hexadecanoyl, iso-C17) + CoA  (cytosol)
   Genes: Lelliottia_amnigena_S34_bc34__testmultiplegenomes.RAST.CDS.5140 or Lelliottia_amnigena_S34_bc34__testmultiplegenomes.RAST.CDS.5141

73. Glycerol-3-Phosphate Dehydrogenase (NAD) (G3PD1), EC 1.1.1.8, 1.1.1.94
   Glycerol 3-phosphate + NAD+ <=> Dihydroxyacetone phosphate + H+ + NADH  (cytosol)
   Genes: Lelliottia_amnigena_S34_bc34__testmultiplegenomes.RAST.CDS.4987

74. Alkaline Phosphatase (ALKP), EC 3.1.3, 3.1.3.1, 3.1.3.2
   Dihydroxyacetone phosphate + H2O => glycerone + phosphate  (cytosol)
   Genes: Lelliottia_amnigena_S34_bc34__testmultiplegenomes.RAST.CDS.5883 or Lelliottia_amnigena_S34_bc34__testmultiplegenomes.RAST.CDS.5884 or Lelliottia_amnigena_S34_bc34__testmultiplegenomes.RAST.CDS.5882

75. dihydroxyacetone kinase (DHAK), EC 2.7.1.29
   ATP + glycerone => ADP + Dihydroxyacetone phosphate + H+  (cytosol)
   Genes: Lelliottia_amnigena_S34_bc34__testmultiplegenomes.RAST.CDS.4127

76. glycerol-3-phosphate dehydrogenase (NADP) (G3PD2), EC 1.1.1.94
   Glycerol 3-phosphate + NADP+ => Dihydroxyacetone phosphate + H+ + NADPH  (cytosol)
   Genes: Lelliottia_amnigena_S34_bc34__testmultiplegenomes.RAST.CDS.4987

77. glycerol-3-phosphate dehydrogenase (ubiquinone-8) (G3PD5)
   Glycerol 3-phosphate + Ubiquinone-8 => Dihydroxyacetone phosphate + Ubiquinol-8  (cytosol)
   Genes: Lelliottia_amnigena_S34_bc34__testmultiplegenomes.RAST.CDS.4382 or (Lelliottia_amnigena_S34_bc34__testmultiplegenomes.RAST.CDS.2955 or Lelliottia_amnigena_S34_bc34__testmultiplegenomes.RAST.CDS.2954) or (Lelliottia_amnigena_S34_bc34__testmultiplegenomes.RAST.CDS.2952 and Lelliottia_amnigena_S34_bc34__testmultiplegenomes.RAST.CDS.2953)

78. glycerol-3-phosphate dehydrogenase (menaquinone-8) (G3PD6)
   Glycerol 3-phosphate + Menaquinone 8 => Dihydroxyacetone phosphate + Menaquinol 8  (cytosol)
   Genes: Lelliottia_amnigena_S34_bc34__testmultiplegenomes.RAST.CDS.4382 or (Lelliottia_amnigena_S34_bc34__testmultiplegenomes.RAST.CDS.2953 and Lelliottia_amnigena_S34_bc34__testmultiplegenomes.RAST.CDS.2952)

79. glycerol-3-phosphate dehydrogenase (demethylmenaquinone-8) (G3PD7), EC 1.1.99.5
   2-Demethylmenaquinone 8 + Glycerol 3-phosphate => 2-Demethylmenaquinol 8 + Dihydroxyacetone phosphate  (cytosol)
   Genes: Lelliottia_amnigena_S34_bc34__testmultiplegenomes.RAST.CDS.4382 or (Lelliottia_amnigena_S34_bc34__testmultiplegenomes.RAST.CDS.2952 and Lelliottia_amnigena_S34_bc34__testmultiplegenomes.RAST.CDS.2953)

80. glycerol 3 phosphate dehydrogenase FAD irreversible (G3PD8i)
   FAD + Glycerol 3-phosphate => Dihydroxyacetone phosphate + FADH2  (cytosol)
   Genes: Lelliottia_amnigena_S34_bc34__testmultiplegenomes.RAST.CDS.2952 or Lelliottia_amnigena_S34_bc34__testmultiplegenomes.RAST.CDS.2953 or Lelliottia_amnigena_S34_bc34__testmultiplegenomes.RAST.CDS.4382